# amino acid metabolism > synthesis > central amino acid metabolism > aspartate

Organism: Eucalyptus grandis
Source: MapMan bin assignment (MapMan 3, Phytozome 201)

Genes assigned to this bin (1):
- aspartate

Identifier: 13.1.1.2.1001
Parent bin: amino acid metabolism > synthesis > central amino acid metabolism > aspartate
